Organism: Zea mays
Source: MapMan bin assignment (MapMan store resource 537)

Genes assigned to this bin (2):
- LOC100279987 (uncharacterized LOC100279987)
- LOC100285156 (cleavage and polyadenylation specificity factor, 73 kDa subunit)

MapMan bin: RNA processing > RNA modification > snRNA maturation > DSP snRNA processing complex > nuclease component CPSF73-I
Identifier: 16.2.3.1.5
Parent bin: RNA processing > RNA modification > snRNA maturation > DSP snRNA processing complex
